Cell cycle organisation > mitosis and meiosis > sister chromatid separation > cohesin loading
Sorghum bicolor, MapMan bin assignment (PLAZA 5.0)

Identifier: 13.3.4.2
Parent bin: Cell cycle organisation > mitosis and meiosis > sister chromatid separation
Child terms with annotated genes: Cell cycle organisation > mitosis and meiosis > sister chromatid separation > cohesin loading > SCC2-SCC4 adherin complex (2); Cell cycle organisation > mitosis and meiosis > sister chromatid separation > cohesin loading > adherin-recruiting kinase (CDC7) (1)

Cell cycle organisation > mitosis and meiosis > sister chromatid separation > cohesin loading > SCC2-SCC4 adherin complex (2):
- LOC8054523 (nipped-B-like protein B)
- LOC8069436 (uncharacterized LOC8069436)

Cell cycle organisation > mitosis and meiosis > sister chromatid separation > cohesin loading > adherin-recruiting kinase (CDC7) (1):
- LOC8055633 (probable serine/threonine-protein kinase cdc7)
